A KEGG organism pathway
Organism: Psychrobacillus sp. AK 1817 (Prokaryotes > Bacteria > Bacilli > Psychrobacillus)
Genes are placed on KEGG's reference pathway by orthology. The organism may not use every step.

[Reaction sequence 1]
(1) Propanoyl-CoA => (S)-Methylmalonyl-CoA. ATP + Propanoyl-CoA + HCO3- <=> ADP + Orthophosphate + (S)-Methylmalonyl-CoA (R01859, EC 6.4.1.3). Catalysed by propionyl-CoA carboxylase beta subunit: D0S48_01615.
(2) (S)-Methylmalonyl-CoA <=> (R)-Methylmalonyl-CoA. (R)-Methylmalonyl-CoA <=> (S)-Methylmalonyl-CoA (R02765, EC 5.1.99.1). Catalysed by methylmalonyl-CoA/ethylmalonyl-CoA epimerase: mce (D0S48_01610).
(3) (R)-Methylmalonyl-CoA <=> Succinyl-CoA (R00833, EC 5.4.99.2). Catalysed by methylmalonyl-CoA mutase: D0S48_01590, D0S48_01595.

[Further reactions]
- Propanoyl-CoA <=> Propenoyl-CoA. Electron-transferring flavoprotein + Propanoyl-CoA <=> Reduced electron-transferring flavoprotein + Propenoyl-CoA (R04432, EC 1.3.8.1). Catalysed by butyryl-CoA dehydrogenase: D0S48_09090.
- Propenoyl-CoA <=> 3-Hydroxypropionyl-CoA. 3-Hydroxypropionyl-CoA <=> Propenoyl-CoA + H2O (R03045, EC 4.2.1.17). Catalysed by enoyl-CoA hydratase: D0S48_01790.
- Oxaloacetate + Propanoyl-CoA <=> 2-Methylcitrate. 2-Methylcitrate + CoA <=> Propanoyl-CoA + Oxaloacetate + H2O (R00931, EC 2.3.3.5). Catalysed by 2-methylcitrate synthase: D0S48_19865.
- (Z)-But-2-ene-1,2,3-tricarboxylate <=> (2S,3R)-3-Hydroxybutane-1,2,3-tricarboxylate. (2S,3R)-3-Hydroxybutane-1,2,3-tricarboxylate <=> (Z)-But-2-ene-1,2,3-tricarboxylate + H2O (R04425, EC 4.2.1.99). Catalysed by aconitate hydratase A / 2-methylisocitrate dehydratase: acnA (D0S48_02505).
- (2S,3R)-3-Hydroxybutane-1,2,3-tricarboxylate <=> Succinate. (2S,3R)-3-Hydroxybutane-1,2,3-tricarboxylate <=> Pyruvate + Succinate (R00409, EC 4.1.3.30). Catalysed by isocitrate/methylisocitrate lyase: D0S48_11255.
- Propanoyl-CoA <=> Propionyladenylate. Propionyladenylate + CoA <=> AMP + Propanoyl-CoA (R00926, EC 6.2.1.1). Catalysed by acetyl-CoA synthetase: D0S48_19515, D0S48_19735.
- Propionyladenylate <=> Propanoate. ATP + Propanoate <=> Diphosphate + Propionyladenylate (R01354, EC 6.2.1.1). Catalysed by acetyl-CoA synthetase: D0S48_19515, D0S48_19735.
- Propanoyl phosphate <=> Propanoyl-CoA. Propanoyl-CoA + Orthophosphate <=> Propanoyl phosphate + CoA (R00921, EC 2.3.1.8). Catalysed by phosphate acetyltransferase: pta (D0S48_09275).
- Thiamin diphosphate + 2-Oxobutanoate => 2-(alpha-Hydroxypropyl)thiamine diphosphate. 2-Oxobutanoate + Thiamin diphosphate <=> 2-(alpha-Hydroxypropyl)thiamine diphosphate + CO2 (R10996, EC 1.2.4.4). Catalysed by 2-oxoisovalerate dehydrogenase E1 component subunit alpha: D0S48_01250, pdhA (D0S48_01855); 2-oxoisovalerate dehydrogenase E1 component subunit beta: D0S48_01255, D0S48_01860.
- 2-(alpha-Hydroxypropyl)thiamine diphosphate + Enzyme N6-(lipoyl)lysine <=> Enzyme N6-(S-propyldihydrolipoyl)lysine + Thiamin diphosphate (R10997, EC 1.2.4.4). Catalysed by 2-oxoisovalerate dehydrogenase E1 component subunit alpha: D0S48_01250, pdhA; 2-oxoisovalerate dehydrogenase E1 component subunit beta: D0S48_01255, D0S48_01860.
- Enzyme N6-(S-propyldihydrolipoyl)lysine => Enzyme N6-(dihydrolipoyl)lysine + Propanoyl-CoA. Propanoyl-CoA + Enzyme N6-(dihydrolipoyl)lysine <=> CoA + Enzyme N6-(S-propyldihydrolipoyl)lysine (R10998, EC 2.3.1.168). Catalysed by 2-oxoisovalerate dehydrogenase E2 component (dihydrolipoyl transacylase): D0S48_01260, D0S48_01865.
- Enzyme N6-(dihydrolipoyl)lysine => Enzyme N6-(lipoyl)lysine. Enzyme N6-(dihydrolipoyl)lysine + NAD+ <=> Enzyme N6-(lipoyl)lysine + NADH + H+ (R07618, EC 1.8.1.4). Catalysed by dihydrolipoyl dehydrogenase: lpdA (D0S48_01245), D0S48_01870, lpdA (D0S48_06270).
- Propanoate <=> Propanoyl phosphate. ATP + Propanoate <=> ADP + Propanoyl phosphate (R01353, EC 2.7.2.1). Catalysed by acetate kinase: D0S48_19775.
- beta-Alanine <=> 3-Oxopropanoate. beta-Alanine + 2-Oxoglutarate <=> 3-Oxopropanoate + L-Glutamate (R00908, EC 2.6.1.19). Catalysed by 4-aminobutyrate aminotransferase: D0S48_17755.
- Acetyl-CoA => Malonyl-CoA. ATP + Acetyl-CoA + HCO3- <=> ADP + Orthophosphate + Malonyl-CoA (R00742, EC 6.4.1.2). Catalysed by acetyl-CoA carboxylase, biotin carboxylase subunit: accC (D0S48_01155), D0S48_06035; acetyl-CoA carboxylase carboxyl transferase subunit alpha: accA (D0S48_19840).
- Succinate <=> Succinyl-CoA. ATP + Succinate + CoA <=> ADP + Orthophosphate + Succinyl-CoA (R00405, EC 6.2.1.5). Catalysed by succinyl-CoA synthetase alpha subunit: D0S48_05545; succinyl-CoA synthetase beta subunit: D0S48_05550.
- Glycerone phosphate => Methylglyoxal. Glycerone phosphate <=> Methylglyoxal + Orthophosphate (R01016, EC 4.2.3.3). Catalysed by methylglyoxal synthase: mgsA (D0S48_03575).
- (S)-Lactaldehyde <=> Methylglyoxal. (S)-Lactaldehyde + NADP+ <=> Methylglyoxal + NADPH + H+ (R02260, EC 1.1.1.283). Catalysed by methylglyoxal/glyoxal reductase: D0S48_17310.

This pathway is Propanoate metabolism - Psychrobacillus sp. AK 1817.
KEGG pathway psyh00640
Class: Metabolism > Carbohydrate metabolism
